Glycerophospholipid metabolism in Bacillus pseudofirmus OF4 (part 2 of 2)
Subsystem of AGORA2 Bacillus pseudofirmus OF4, a genome-scale metabolic model of Bacillus pseudofirmus OF4, version 2.01. It holds 165 reactions and 19 genes.

86. anteisoheptadecanoyl-phosphatidylserine decarboxylase (PSDAI17), EC 4.1.1.65
   H+ + Phosphatidylserine (14-methyl-hexadecanoyl, anteiso-C17) => CO2 + Phosphatidylethanolamine (14-methyl-hexadecanoyl, anteiso-C17)  (cytosol)
   Genes: g.1270.peg.1452

87. anteisoheptadecanoyl-phosphatidic acid phosphatase (PAAI17P), EC 3.1.3.4
   H2O + 1,2-dianteisoheptadecanoyl-sn-glycerol 3-phosphate (14-methyl-hexadecanoyl, anteiso-C17) => 1,2-Dianteisoheptadecanoyl-sn-glycerol + phosphate  (cytosol)

88. anteisoheptadecanoyl-UDP-glucosyltransferase (monoglucosyl) (AIHDUDPMG)
   1,2-Dianteisoheptadecanoyl-sn-glycerol + UDPglucose <=> H+ + Monoglucosyl-1,2 dianteisoheptadecanoylglycerol + UDP  (cytosol)

89. anteisoheptadecanoyl-UDP-glucosyltransferase (diglucosyl) (AIHDUPDG)
   Monoglucosyl-1,2 dianteisoheptadecanoylglycerol + UDPglucose <=> Diglucosyl-1,2 dianteisoheptadecanoylglycerol + H+ + UDP  (cytosol)

90. isotetradecanoyl-glycerol-3-phosphate O-acyltransferase (G3PATI14), EC 2.3.1.15
   Glycerol 3-phosphate + H+ + fa1coa,Iso-C14:0 CoA Isotetradecanoyl-CoA => 1-isotetradecanoyl-sn-glycerol 3-phosphate (12-methyl-tridecanoyl, iso-C14) + CoA  (cytosol)
   Genes: g.1270.peg.3554 and g.1270.peg.2090

91. isotetradecanoyl-1-acylglycerol-3-phosphate O-acyltransferase (ACOAAGPATI14), EC 2.3.1.51
   1-isotetradecanoyl-sn-glycerol 3-phosphate (12-methyl-tridecanoyl, iso-C14) + fa1coa,Iso-C14:0 CoA Isotetradecanoyl-CoA => CoA + H+ + 1,2-diisotetradecanoyl-sn-glycerol 3-phosphate (12-methyl-tridecanoyl, iso-C14)  (cytosol)
   Genes: g.1270.peg.2816

92. isotetradecanoyl-phosphatidate cytidylyltransferase (DASYNI14), EC 2.7.7.41
   CTP + H+ + 1,2-diisotetradecanoyl-sn-glycerol 3-phosphate (12-methyl-tridecanoyl, iso-C14) => CDP-1,2-diisotetradecanoylglycerol (12-methyl-tridecanoyl, iso-C14) + Diphosphate  (cytosol)
   Genes: g.1270.peg.3914

93. isotetradecanoyl-CDPdiacylglycerolsn-glycerol-3-phosphate 3-phosphatidyltransferase (PGSAI14), EC 2.7.8.5
   CDP-1,2-diisotetradecanoylglycerol (12-methyl-tridecanoyl, iso-C14) + Glycerol 3-phosphate => CMP + H+ + Phosphatidylglycerophosphate (12-methyltridecanoyl, iso-C14)  (cytosol)
   Genes: g.1270.peg.3781

94. isotetradecanoyl-CDPdiacylglycerol-serine O-phosphatidyltransferase (PSSAI14), EC 2.7.8.8
   CDP-1,2-diisotetradecanoylglycerol (12-methyl-tridecanoyl, iso-C14) + L-serine => CMP + H+ + Phosphatidylserine (12-methyl-tridecanoyl, iso-C14)  (cytosol)
   Genes: g.1270.peg.1658

95. isotetradecanoyl-phosphatidylserine decarboxylase (PSDI14), EC 4.1.1.65
   H+ + Phosphatidylserine (12-methyl-tridecanoyl, iso-C14) => CO2 + Phosphatidylethanolamine (12-methyl-tridecanoyl, iso-C14)  (cytosol)
   Genes: g.1270.peg.1452

96. isopentadecanoyl-glycerol-3-phosphate O-acyltransferase (G3PATI15), EC 2.3.1.15
   Glycerol 3-phosphate + H+ + fa3coa,Iso-C15:0 CoA Isopentadecanoyl-CoA => 1-isopentadecanoyl-sn-glycerol 3-phosphate (13-methyl-tetradecanoyl, iso-C15) + CoA  (cytosol)
   Genes: g.1270.peg.2090 and g.1270.peg.3554

97. isopentadecanoyl-1-acylglycerol-3-phosphate O-acyltransferase (ACOAAGPATI15), EC 2.3.1.51
   1-isopentadecanoyl-sn-glycerol 3-phosphate (13-methyl-tetradecanoyl, iso-C15) + fa3coa,Iso-C15:0 CoA Isopentadecanoyl-CoA => CoA + H+ + 1,2-diisopentadecanoyl-sn-glycerol 3-phosphate (13-methyl-tetradecanoyl, iso-C15)  (cytosol)
   Genes: g.1270.peg.2816

98. isopentadecanoyl-phosphatidate cytidylyltransferase (DASYNI15), EC 2.7.7.41
   CTP + H+ + 1,2-diisopentadecanoyl-sn-glycerol 3-phosphate (13-methyl-tetradecanoyl, iso-C15) => CDP-1,2-diisopentadecanoylglycerol (13-methyl-tetradecanoyl, iso-C15) + Diphosphate  (cytosol)
   Genes: g.1270.peg.3914

99. isopentadecanoyl-CDPdiacylglycerolsn-glycerol-3-phosphate 3-phosphatidyltransferase (PGSAI15), EC 2.7.8.5
   CDP-1,2-diisopentadecanoylglycerol (13-methyl-tetradecanoyl, iso-C15) + Glycerol 3-phosphate => CMP + H+ + Phosphatidylglycerophosphate (13-methyltetradecanoyl, iso-C15)  (cytosol)
   Genes: g.1270.peg.3781

100. isopentadecanoyl-CDPdiacylglycerol-serine O-phosphatidyltransferase (PSSAI15), EC 2.7.8.8
   CDP-1,2-diisopentadecanoylglycerol (13-methyl-tetradecanoyl, iso-C15) + L-serine => CMP + H+ + Phosphatidylserine (13-methyl-tetradecanoyl, iso-C15)  (cytosol)
   Genes: g.1270.peg.1658

101. isopentadecanoyl-phosphatidylserine decarboxylase (PSDI15), EC 4.1.1.65
   H+ + Phosphatidylserine (13-methyl-tetradecanoyl, iso-C15) => CO2 + Phosphatidylethanolamine (13-methyl-tetradecanoyl, iso-C15)  (cytosol)
   Genes: g.1270.peg.1452

102. isohexadecanoyl-glycerol-3-phosphate O-acyltransferase (G3PATI16), EC 2.3.1.15
   Glycerol 3-phosphate + H+ + fa6coa,Iso-C16:0 CoA Isohexadecanoyl-CoA => 1-isohexadecanoyl-sn-glycerol 3-phosphate (14-methyl-pentadecanoyl, iso-C16) + CoA  (cytosol)
   Genes: g.1270.peg.2090 and g.1270.peg.3554

103. isohexadecanoyl-1-acylglycerol-3-phosphate O-acyltransferase (ACOAAGPATI16), EC 2.3.1.51
   1-isohexadecanoyl-sn-glycerol 3-phosphate (14-methyl-pentadecanoyl, iso-C16) + fa6coa,Iso-C16:0 CoA Isohexadecanoyl-CoA => CoA + H+ + 1,2-diisohexadecanoyl-sn-glycerol 3-phosphate (14-methyl-pentadecanoyl, iso-C16)  (cytosol)
   Genes: g.1270.peg.2816

104. isohexadecanoyl-phosphatidate cytidylyltransferase (DASYNI16), EC 2.7.7.41
   CTP + H+ + 1,2-diisohexadecanoyl-sn-glycerol 3-phosphate (14-methyl-pentadecanoyl, iso-C16) => CDP-1,2-diisohexadecanoylglycerol (14-methyl-pentadecanoyl, iso-C16) + Diphosphate  (cytosol)
   Genes: g.1270.peg.3914

105. isohexadecanoyl-CDPdiacylglycerolsn-glycerol-3-phosphate 3-phosphatidyltransferase (PGSAI16), EC 2.7.8.5
   CDP-1,2-diisohexadecanoylglycerol (14-methyl-pentadecanoyl, iso-C16) + Glycerol 3-phosphate => CMP + H+ + Phosphatidylglycerophosphate (14-methylpentadecanoyl, iso-C16)  (cytosol)
   Genes: g.1270.peg.3781

106. isohexadecanoyl-CDPdiacylglycerol-serine O-phosphatidyltransferase (PSSAI16), EC 2.7.8.8
   CDP-1,2-diisohexadecanoylglycerol (14-methyl-pentadecanoyl, iso-C16) + L-serine => CMP + H+ + Phosphatidylserine (14-methyl-pentadecanoyl, iso-C16)  (cytosol)
   Genes: g.1270.peg.1658

107. isohexadecanoyl-phosphatidylserine decarboxylase (PSDI16), EC 4.1.1.65
   H+ + Phosphatidylserine (14-methyl-pentadecanoyl, iso-C16) => CO2 + Phosphatidylethanolamine (14-methyl-pentadecanoyl, iso-C16)  (cytosol)
   Genes: g.1270.peg.1452

108. isoheptadecanoyl-glycerol-3-phosphate O-acyltransferase (G3PATI17), EC 2.3.1.15
   Glycerol 3-phosphate + fa11coa, Iso-C17:0 CoA Isoheptadecanoyl-CoA => 1-isoheptadecanoyl-sn-glycerol 3-phosphate (15-methyl-hexadecanoyl, iso-C17) + CoA  (cytosol)
   Genes: g.1270.peg.3554 and g.1270.peg.2090

109. isoheptadecanoyl-1-acylglycerol-3-phosphate O-acyltransferase (ACOAAGPATI17), EC 2.3.1.51
   1-isoheptadecanoyl-sn-glycerol 3-phosphate (15-methyl-hexadecanoyl, iso-C17) + fa11coa, Iso-C17:0 CoA Isoheptadecanoyl-CoA => CoA + 1,2-diisoheptadecanoyl-sn-glycerol 3-phosphate (15-methyl-hexadecanoyl, iso-C17)  (cytosol)
   Genes: g.1270.peg.2816

110. isoheptadecanoyl-phosphatidate cytidylyltransferase (DASYNI17), EC 2.7.7.41
   CTP + H+ + 1,2-diisoheptadecanoyl-sn-glycerol 3-phosphate (15-methyl-hexadecanoyl, iso-C17) => CDP-1,2-diisoheptadecanoylglycerol (15-methyl-hexadecanoyl, iso-C17) + Diphosphate  (cytosol)
   Genes: g.1270.peg.3914

111. isoheptadecanoyl-CDPdiacylglycerolsn-glycerol-3-phosphate 3-phosphatidyltransferase (PGSAI17), EC 2.7.8.5
   CDP-1,2-diisoheptadecanoylglycerol (15-methyl-hexadecanoyl, iso-C17) + Glycerol 3-phosphate => CMP + H+ + Phosphatidylglycerophosphate (15-methyl-hexadecanoyl, iso-C17)  (cytosol)
   Genes: g.1270.peg.3781

112. isoheptadecanoyl-Phosphatidylglycerophosphate phosphohydrolase (PGPPI17), EC 3.1.3.27
   H2O + Phosphatidylglycerophosphate (15-methyl-hexadecanoyl, iso-C17) => Phosphatidylglycerol (15-methyl-hexadecanoyl, iso-C17) + phosphate  (cytosol)

113. isoheptadecanoyl-CDPdiacylglycerol-serine O-phosphatidyltransferase (PSSAI17), EC 2.7.8.8
   CDP-1,2-diisoheptadecanoylglycerol (15-methyl-hexadecanoyl, iso-C17) + L-serine => CMP + H+ + Phosphatidylserine (15-methyl-hexadecanoyl, iso-C17)  (cytosol)
   Genes: g.1270.peg.1658

114. isoheptadecanoyl-phosphatidylserine decarboxylase (PSDI17), EC 4.1.1.65
   H+ + Phosphatidylserine (15-methyl-hexadecanoyl, iso-C17) => CO2 + Phosphatidylethanolamine (15-methyl-hexadecanoyl, iso-C17)  (cytosol)
   Genes: g.1270.peg.1452

115. isoheptadecanoyl-phosphatidic acid phosphatase (PAI17P), EC 3.1.3.4
   H2O + 1,2-diisoheptadecanoyl-sn-glycerol 3-phosphate (15-methyl-hexadecanoyl, iso-C17) => 1,2-Diisoheptadecanoyl-sn-glycerol + phosphate  (cytosol)

116. glycerol-3-phosphate cytidylyltransferase (G3PCT), EC 2.7.7.39
   CTP + Glycerol 3-phosphate + H+ => CDPglycerol + Diphosphate  (cytosol)

117. Glycerol-3-Phosphate Dehydrogenase (NAD) (G3PD1), EC 1.1.1.94
   Glycerol 3-phosphate + NAD+ <=> Dihydroxyacetone phosphate + H+ + NADH  (cytosol)
   Genes: g.1270.peg.2490 or g.1270.peg.2490

118. Alkaline Phosphatase (ALKP), EC 3.1.3.1
   Dihydroxyacetone phosphate + H2O => glycerone + phosphate  (cytosol)
   Genes: g.1270.peg.1353

119. glycerol-3-phosphate dehydrogenase (NADP) (G3PD2), EC 1.1.1.94
   Glycerol 3-phosphate + NADP+ => Dihydroxyacetone phosphate + H+ + NADPH  (cytosol)
   Genes: g.1270.peg.2490 or g.1270.peg.2490

120. glycerol-3-phosphate dehydrogenase (ubiquinone-8) (G3PD5), EC 1.1.99.5
   Glycerol 3-phosphate + Ubiquinone-8 => Dihydroxyacetone phosphate + Ubiquinol-8  (cytosol)
   Genes: g.1270.peg.767 or g.1270.peg.1219

121. glycerol-3-phosphate dehydrogenase (menaquinone-8) (G3PD6), EC 1.1.99.5
   Glycerol 3-phosphate + Menaquinone 8 => Dihydroxyacetone phosphate + Menaquinol 8  (cytosol)
   Genes: g.1270.peg.767 or g.1270.peg.1219

122. glycerol-3-phosphate dehydrogenase (demethylmenaquinone-8) (G3PD7), EC 1.1.99.5
   2-Demethylmenaquinone 8 + Glycerol 3-phosphate => 2-Demethylmenaquinol 8 + Dihydroxyacetone phosphate  (cytosol)
   Genes: g.1270.peg.1219 or g.1270.peg.767

123. glycerol 3 phosphate dehydrogenase FAD irreversible (G3PD8i)
   FAD + Glycerol 3-phosphate => Dihydroxyacetone phosphate + FADH2  (cytosol)
   Genes: g.1270.peg.767 or g.1270.peg.1219

124. Phosphatidylserine syntase (n-C18:0) (PSSA180), EC 2.7.8.8
   CDP-1,2-dioctadecanoylglycerol + L-serine => CMP + H+ + phosphatidylserine (dioctadecanoyl, n-C18:0)  (cytosol)
   Genes: g.1270.peg.1658

125. Phosphatidylserine decarboxylase (n-C18:0) (PSD180), EC 4.1.1.65
   H+ + phosphatidylserine (dioctadecanoyl, n-C18:0) => CO2 + phosphatidylethanolamine (dioctadecanoyl, n-C18:0)  (cytosol)
   Genes: g.1270.peg.1452

126. 6-carboxyhexanoate-CoA ligase (CHCOAL), EC 6.2.1.14
   ATP + CoA + Pimelate => AMP + Pimeloyl-CoA + Diphosphate  (cytosol)

127. Glycerophosphodiester Phosphodiesterase (Glycerophosphocholine) (GPDDA1), EC 3.1.4.2, 3.1.4.46
   sn-Glycero-3-phosphocholine + H2O => Choline + Glycerol 3-phosphate + H+  (cytosol)
   Genes: g.1270.peg.1619

128. Lysophospholipase L1 (2-acylglycerophosphoethanolamine, n-C12:0) (LPLIPAL1E120), EC 3.1.1.5
   1-Acyl-sn-glycero-3-phosphoethanolamine (n-C12:0) + H2O => laurate + sn-Glycero-3-phosphoethanolamine + H+  (cytosol)
   Genes: g.1270.peg.4178 or g.1270.peg.1351

129. Glycerophosphodiester phosphodiesterase (Glycerophosphoethanolamine) (GPDDA2), EC 3.1.4.46
   sn-Glycero-3-phosphoethanolamine + H2O => Ethanolamine + Glycerol 3-phosphate + H+  (cytosol)
   Genes: g.1270.peg.1619

130. Lysophospholipase L1 (2-acylglycerophosphoethanolamine, n-C14:0) (LPLIPAL1E140), EC 3.1.1.5
   1-Acyl-sn-glycero-3-phosphoethanolamine (n-C14:0) + H2O => sn-Glycero-3-phosphoethanolamine + H+ + tetradecanoate (n-C14:0)  (cytosol)
   Genes: g.1270.peg.4178 or g.1270.peg.1351

131. Lysophospholipase L1 (2-acylglycerophosphoethanolamine, n-C14:1) (LPLIPAL1E141), EC 3.1.1.5
   1-Acyl-sn-glycero-3-phosphoethanolamine (n-C14:1) + H2O => sn-Glycero-3-phosphoethanolamine + H+ + tetradecenoate (n-C14:1)  (cytosol)
   Genes: g.1270.peg.1351 or g.1270.peg.4178

132. Lysophospholipase L1 (2-acylglycerophosphoethanolamine, n-C16:0) (LPLIPAL1E160), EC 3.1.1.5
   1-Acyl-sn-glycero-3-phosphoethanolamine (n-C16:0) + H2O => sn-Glycero-3-phosphoethanolamine + H+ + Hexadecanoate (n-C16:0)  (cytosol)
   Genes: g.1270.peg.1351 or g.1270.peg.4178

133. Lysophospholipase L1 (2-acylglycerophosphoethanolamine, n-C16:1) (LPLIPAL1E161), EC 3.1.1.5
   1-Acyl-sn-glycero-3-phosphoethanolamine (n-C16:1) + H2O => sn-Glycero-3-phosphoethanolamine + H+ + Hexadecenoate (n-C16:1)  (cytosol)
   Genes: g.1270.peg.1351 or g.1270.peg.4178

134. Lysophospholipase L1 (2-acylglycerophosphoethanolamine, n-C18:0) (LPLIPAL1E180), EC 3.1.1.5
   1-Acyl-sn-glycero-3-phosphoethanolamine (n-C18:0) + H2O => sn-Glycero-3-phosphoethanolamine + H+ + octadecanoate (n-C18:0)  (cytosol)
   Genes: g.1270.peg.4178 or g.1270.peg.1351

135. Lysophospholipase L1 (2-acylglycerophosphoethanolamine, n-C18:1) (LPLIPAL1E181), EC 3.1.1.5
   1-Acyl-sn-glycero-3-phosphoethanolamine (n-C18:1) + H2O => sn-Glycero-3-phosphoethanolamine + H+ + octadecenoate (n-C18:1)  (cytosol)
   Genes: g.1270.peg.4178 or g.1270.peg.1351

136. Lysophospholipase L1 (2-acylglycerophosphoglycerol, n-C12:0) (LPLIPAL1G120), EC 3.1.1.5
   1-Acyl-sn-glycero-3-phosphoglycerol (n-C12:0) + H2O => laurate + Glycerophosphoglycerol + H+  (cytosol)
   Genes: g.1270.peg.4178 or g.1270.peg.1351

137. Glycerophosphodiester phosphodiesterase (Glycerophosphoglycerol) (GPDDA4), EC 3.1.4.46
   Glycerophosphoglycerol + H2O => Glycerol 3-phosphate + Glycerol + H+  (cytosol)
   Genes: g.1270.peg.1619

138. Lysophospholipase L1 (2-acylglycerophosphoglycerol, n-C14:0) (LPLIPAL1G140), EC 3.1.1.5
   1-Acyl-sn-glycero-3-phosphoglycerol (n-C14:0) + H2O => Glycerophosphoglycerol + H+ + tetradecanoate (n-C14:0)  (cytosol)
   Genes: g.1270.peg.4178 or g.1270.peg.1351

139. Lysophospholipase L1 (2-acylglycerophosphoglycerol, n-C14:1) (LPLIPAL1G141), EC 3.1.1.5
   1-Acyl-sn-glycero-3-phosphoglycerol (n-C14:1) + H2O => Glycerophosphoglycerol + H+ + tetradecenoate (n-C14:1)  (cytosol)
   Genes: g.1270.peg.1351 or g.1270.peg.4178

140. Lysophospholipase L1 (2-acylglycerophosphoglycerol, n-C16:0) (LPLIPAL1G160), EC 3.1.1.5
   1-Acyl-sn-glycero-3-phosphoglycerol (n-C16:0) + H2O => Glycerophosphoglycerol + H+ + Hexadecanoate (n-C16:0)  (cytosol)
   Genes: g.1270.peg.4178 or g.1270.peg.1351

141. Lysophospholipase L1 (2-acylglycerophosphoglycerol, n-C16:1) (LPLIPAL1G161), EC 3.1.1.5
   1-Acyl-sn-glycero-3-phosphoglycerol (n-C16:1) + H2O => Glycerophosphoglycerol + H+ + Hexadecenoate (n-C16:1)  (cytosol)
   Genes: g.1270.peg.1351 or g.1270.peg.4178

142. Lysophospholipase L1 (2-acylglycerophosphoglycerol, n-C18:0) (LPLIPAL1G180), EC 3.1.1.5
   1-Acyl-sn-glycero-3-phosphoglycerol (n-C18:0) + H2O => Glycerophosphoglycerol + H+ + octadecanoate (n-C18:0)  (cytosol)
   Genes: g.1270.peg.1351 or g.1270.peg.4178

143. Lysophospholipase L1 (2-acylglycerophosphoglycerol, n-C18:1) (LPLIPAL1G181), EC 3.1.1.5
   1-Acyl-sn-glycero-3-phosphoglycerol (n-C18:1) + H2O => Glycerophosphoglycerol + H+ + octadecenoate (n-C18:1)  (cytosol)
   Genes: g.1270.peg.4178 or g.1270.peg.1351

144. Lysophospholipase L2 (2-acylglycerophosphotidate, n-C12:0) (LPLIPAL2A120), EC 3.1.1.5
   2-dodecanoyl-sn-glycerol 3-phosphate + H2O => laurate + Glycerol 3-phosphate + 2 H+  (cytosol)
   Genes: g.1270.peg.1351 or g.1270.peg.4178

145. Lysophospholipase L2 (2-acylglycerophosphotidate, n-C14:0) (LPLIPAL2A140), EC 3.1.1.5
   2-tetradecanoyl-sn-glycerol 3-phosphate + H2O => Glycerol 3-phosphate + 2 H+ + tetradecanoate (n-C14:0)  (cytosol)
   Genes: g.1270.peg.1351 or g.1270.peg.4178

146. Lysophospholipase L2 (2-acylglycerophosphotidate, n-C14:1) (LPLIPAL2A141), EC 3.1.1.5
   2-tetradec-7-enoyl-sn-glycerol 3-phosphate + H2O => Glycerol 3-phosphate + 2 H+ + tetradecenoate (n-C14:1)  (cytosol)
   Genes: g.1270.peg.4178 or g.1270.peg.1351

147. Lysophospholipase L2 (2-acylglycerophosphotidate, n-C16:0) (LPLIPAL2A160), EC 3.1.1.5
   2-hexadecanoyl-sn-glycerol 3-phosphate + H2O => Glycerol 3-phosphate + 2 H+ + Hexadecanoate (n-C16:0)  (cytosol)
   Genes: g.1270.peg.4178 or g.1270.peg.1351

148. Lysophospholipase L2 (2-acylglycerophosphotidate, n-C16:1) (LPLIPAL2A161), EC 3.1.1.5
   2-hexadec-9-enoyl-sn-glycerol 3-phosphate + H2O => Glycerol 3-phosphate + 2 H+ + Hexadecenoate (n-C16:1)  (cytosol)
   Genes: g.1270.peg.1351 or g.1270.peg.4178

149. Lysophospholipase L2 (2-acylglycerophosphotidate, n-C18:0) (LPLIPAL2A180), EC 3.1.1.5
   2-octadecanoyl-sn-glycerol 3-phosphate + H2O => Glycerol 3-phosphate + 2 H+ + octadecanoate (n-C18:0)  (cytosol)
   Genes: g.1270.peg.4178 or g.1270.peg.1351

150. Lysophospholipase L2 (2-acylglycerophosphotidate, n-C18:1) (LPLIPAL2A181), EC 3.1.1.5
   2-octadec-11-enoyl-sn-glycerol 3-phosphate + H2O => Glycerol 3-phosphate + 2 H+ + octadecenoate (n-C18:1)  (cytosol)
   Genes: g.1270.peg.1351 or g.1270.peg.4178

151. Lysophospholipase L2 (2-acylglycerophosphoethanolamine, n-C12:0) (LPLIPAL2E120), EC 3.1.1.5
   2-Acyl-sn-glycero-3-phosphoethanolamine (n-C12:0) + H2O => laurate + sn-Glycero-3-phosphoethanolamine + H+  (cytosol)
   Genes: g.1270.peg.1351 or g.1270.peg.4178

152. Lysophospholipase L2 (2-acylglycerophosphoethanolamine, n-C14:0) (LPLIPAL2E140), EC 3.1.1.5
   2-Acyl-sn-glycero-3-phosphoethanolamine (n-C14:0) + H2O => sn-Glycero-3-phosphoethanolamine + H+ + tetradecanoate (n-C14:0)  (cytosol)
   Genes: g.1270.peg.4178 or g.1270.peg.1351

153. Lysophospholipase L2 (2-acylglycerophosphoethanolamine, n-C14:1) (LPLIPAL2E141), EC 3.1.1.5
   2-Acyl-sn-glycero-3-phosphoethanolamine (n-C14:1) + H2O => sn-Glycero-3-phosphoethanolamine + H+ + tetradecenoate (n-C14:1)  (cytosol)
   Genes: g.1270.peg.1351 or g.1270.peg.4178

154. Lysophospholipase L2 (2-acylglycerophosphoethanolamine, n-C16:0) (LPLIPAL2E160), EC 3.1.1.5
   2-Acyl-sn-glycero-3-phosphoethanolamine (n-C16:0) + H2O => sn-Glycero-3-phosphoethanolamine + H+ + Hexadecanoate (n-C16:0)  (cytosol)
   Genes: g.1270.peg.1351 or g.1270.peg.4178

155. Lysophospholipase L2 (2-acylglycerophosphoethanolamine, n-C16:1) (LPLIPAL2E161), EC 3.1.1.5
   2-Acyl-sn-glycero-3-phosphoethanolamine (n-C16:1) + H2O => sn-Glycero-3-phosphoethanolamine + H+ + Hexadecenoate (n-C16:1)  (cytosol)
   Genes: g.1270.peg.1351 or g.1270.peg.4178

156. Lysophospholipase L2 (2-acylglycerophosphoethanolamine, n-C18:0) (LPLIPAL2E180), EC 3.1.1.5
   2-Acyl-sn-glycero-3-phosphoethanolamine (n-C18:0) + H2O => sn-Glycero-3-phosphoethanolamine + H+ + octadecanoate (n-C18:0)  (cytosol)
   Genes: g.1270.peg.1351 or g.1270.peg.4178

157. Lysophospholipase L2 (2-acylglycerophosphoethanolamine, n-C18:1) (LPLIPAL2E181), EC 3.1.1.5
   2-Acyl-sn-glycero-3-phosphoethanolamine (n-C18:1) + H2O => sn-Glycero-3-phosphoethanolamine + H+ + octadecenoate (n-C18:1)  (cytosol)
   Genes: g.1270.peg.4178 or g.1270.peg.1351

158. Lysophospholipase L2 (2-acylglycerophosphoglycerol, n-C12:0) (LPLIPAL2G120), EC 3.1.1.5
   2-Acyl-sn-glycero-3-phosphoglycerol (n-C12:0) + H2O => laurate + Glycerophosphoglycerol + H+  (cytosol)
   Genes: g.1270.peg.4178 or g.1270.peg.1351

159. Lysophospholipase L2 (2-acylglycerophosphoglycerol, n-C14:0) (LPLIPAL2G140), EC 3.1.1.5
   2-Acyl-sn-glycero-3-phosphoglycerol (n-C14:0) + H2O => Glycerophosphoglycerol + H+ + tetradecanoate (n-C14:0)  (cytosol)
   Genes: g.1270.peg.1351 or g.1270.peg.4178

160. Lysophospholipase L2 (2-acylglycerophosphoglycerol, n-C14:1) (LPLIPAL2G141), EC 3.1.1.5
   2-Acyl-sn-glycero-3-phosphoglycerol (n-C14:1) + H2O => Glycerophosphoglycerol + H+ + tetradecenoate (n-C14:1)  (cytosol)
   Genes: g.1270.peg.1351 or g.1270.peg.4178

161. Lysophospholipase L2 (2-acylglycerophosphoglycerol, n-C16:0) (LPLIPAL2G160), EC 3.1.1.5
   2-Acyl-sn-glycero-3-phosphoglycerol (n-C16:0) + H2O => Glycerophosphoglycerol + H+ + Hexadecanoate (n-C16:0)  (cytosol)
   Genes: g.1270.peg.1351 or g.1270.peg.4178

162. Lysophospholipase L2 (2-acylglycerophosphoglycerol, n-C16:1) (LPLIPAL2G161), EC 3.1.1.5
   2-Acyl-sn-glycero-3-phosphoglycerol (n-C16:1) + H2O => Glycerophosphoglycerol + H+ + Hexadecenoate (n-C16:1)  (cytosol)
   Genes: g.1270.peg.1351 or g.1270.peg.4178

163. Lysophospholipase L2 (2-acylglycerophosphoglycerol, n-C18:0) (LPLIPAL2G180), EC 3.1.1.5
   2-Acyl-sn-glycero-3-phosphoglycerol (n-C18:0) + H2O => Glycerophosphoglycerol + H+ + octadecanoate (n-C18:0)  (cytosol)
   Genes: g.1270.peg.4178 or g.1270.peg.1351

164. Lysophospholipase L2 (2-acylglycerophosphoglycerol, n-C18:1) (LPLIPAL2G181), EC 3.1.1.5
   2-Acyl-sn-glycero-3-phosphoglycerol (n-C18:1) + H2O => Glycerophosphoglycerol + H+ + octadecenoate (n-C18:1)  (cytosol)
   Genes: g.1270.peg.4178 or g.1270.peg.1351

165. Phosphoethanolamine Cytidyltransferase (PETHCT), EC 2.7.7.14
   CTP + O-phosphonatoethanaminium(1-) + H+ => CDP-ethanolamine(1-) + Diphosphate  (cytosol)
   Genes: g.1270.peg.1574